S-adenosylmethioninamine biosynthesis in Grantiella picta

Class: Amine and polyamine biosynthesis. Proteins placed by automatic annotation (unreviewed entries).

Sub-pathway: S-adenosylmethioninamine from S-adenosyl-L-methionine
Step 1 of 1: adenosylmethionine decarboxylase (EC 4.1.1.50). Genes: Amd1 (GRAPIC_R02457, A0A7K6ETL8)
  S-adenosyl-L-methionine + H(+) = S-adenosyl 3-(methylsulfanyl)propylamine + CO2 [RHEA:15981]
